Peptidoglycan recycling in Paraburkholderia aromaticivorans

Class: Cell wall biogenesis. Proteins placed by automatic annotation (unreviewed entries).

Member: anhydro-N-acetylmuramic acid kinase (EC 2.7.1.170). Genes: anmK (CJU94_08205, A0A248VH37)
  1,6-anhydro-N-acetyl-beta-muramate + ATP + H2O = N-acetyl-D-muramate 6-phosphate + ADP + H(+) [RHEA:24952]
Member: UDP-N-acetylmuramate L-alanyl-gamma-D-glutamyl-meso-2,6-diaminoheptanedioate ligase (EC 6.3.2.45). Genes: mpl (CJU94_07860, A0A248VGT4)
  UDP-N-acetyl-alpha-D-muramate + L-alanyl-gamma-D-glutamyl-meso-2,6-diaminopimelate + ATP = UDP-N-acetyl-alpha-D-muramoyl-L-alanyl-gamma-D-glutamyl-meso-2,6-diaminopimelate + ADP + phosphate + H(+) [RHEA:29563]
Other members. Genes: nagZ (CJU94_10470, A0A248VJ45)
